MapMan bin: Carbohydrate metabolism > nucleotide sugar biosynthesis > UDP-N-acetylglucosamine biosynthesis > de novo biosynthesis > glutamine:fructose-6-phosphate amidotransferase
Species: Oryza brachyantha
Database: MapMan bin assignment (PLAZA 5.0)
Identifier: 3.13.9.1.1
Parent bin: Carbohydrate metabolism > nucleotide sugar biosynthesis > UDP-N-acetylglucosamine biosynthesis > de novo biosynthesis

Genes assigned to this bin (2):
- LOC102710533 (glutamine--fructose-6-phosphate aminotransferase [isomerizing] 2)
- LOC102717572 (glutamine--fructose-6-phosphate aminotransferase [isomerizing] 2-like)
